Chlorocyclohexane and chlorobenzene degradation - Novosphingobium olei
KEGG pathway nol00361
Organism: Novosphingobium olei (Prokaryotes > Bacteria > Alphaproteobacteria > Novosphingobium)
The steps and any description are KEGG's general ones. This genome's genes are matched to them by orthology.
Only part of this genome's gene assignments is listed here.
Class: Metabolism > Xenobiotics biodegradation and metabolism

## Reactions
* 2,5-Dichloro-carboxymethylenebut-2-en-4-olide => 2,5-Dichloro-4-oxohex-2-enedioate. 2,5-Dichloro-carboxymethylenebut-2-en-4-olide + H2O <=> 2,5-Dichloro-4-oxohex-2-enedioate (R06835, EC 3.1.1.45). Catalysed by carboxymethylenebutenolidase: NSDW_31690.
* cis-2-Chloro-4-carboxymethylenebut-2-en-1,4-olide => 2-Chloromaleylacetate. cis-2-Chloro-4-carboxymethylenebut-2-en-1,4-olide + H2O <=> 2-Chloromaleylacetate (R05511, EC 3.1.1.45). Catalysed by carboxymethylenebutenolidase: NSDW_31690.
* trans-4-Carboxymethylenebut-2-en-4-olide => 2-Maleylacetate. trans-4-Carboxymethylenebut-2-en-4-olide + H2O <=> 2-Maleylacetate (R06838, EC 3.1.1.45). Catalysed by carboxymethylenebutenolidase: NSDW_31690.
* cis-4-Carboxymethylenebut-2-en-4-olide => 2-Maleylacetate. cis-4-Carboxymethylenebut-2-en-4-olide + H2O <=> 2-Maleylacetate (R03893, EC 3.1.1.45). Catalysed by carboxymethylenebutenolidase: NSDW_31690.
* 3-Chloro-cis,cis-muconate => Protoanemonin. 3-Chloro-cis,cis-muconate <=> Protoanemonin + Hydrochloric acid + CO2 (R05390, EC 5.5.1.1). Catalysed by muconate cycloisomerase: NSDW_23110.
* Protoanemonin => cis-Acetylacrylate. Protoanemonin + H2O <=> cis-Acetylacrylate (R05510, EC 3.1.1.45). Catalysed by carboxymethylenebutenolidase: NSDW_31690.
* 2,3,5-Trichlorodienelactone => 2,3,5-Trichloromaleylacetate. 2,3,5-Trichlorodienelactone + H2O <=> 2,3,5-Trichloromaleylacetate (R09136, EC 3.1.1.45). Catalysed by carboxymethylenebutenolidase: NSDW_31690.
